Murein Recycling in Borrelia anserina Es
Subsystem of EMBL GEMs Borrelia anserina Es, a genome-scale metabolic model of Borrelia anserina Es. It holds 28 reactions and 14 genes.
The model file names no subsystems; reactions are grouped by the subsystem or pathway that their identifiers have in BiGG, VMH, KEGG or MetaCyc, so a group may be only a fragment of its pathway.

1. Murein D,D-endopeptidase (murein4px4px4p) (periplasm) (MDDEP4pp)
   H2O + Three disacharide linked murein units (tetrapeptide crosslinked tetrapeptide (A2pm->D-ala) & tetrapeptide corsslinked tetrapeptide (A2pm->D-ala)) (middle of chain) => Three disacharide linked murein units (tetrapeptide crosslinked tetrapeptide (A2pm->D-ala), one uncrosslinked tetrapaptide) (middle of chain)  (periplasm)

2. Murein lytic transglycosylase (murein4px4p4p) (periplasm) (MLTGY4pp)
   Three disacharide linked murein units (tetrapeptide crosslinked tetrapeptide (A2pm->D-ala), one uncrosslinked tetrapaptide) (middle of chain) => N-Acetyl-D-glucosamine(anhydrous)N-Acetylmuramyl-tetrapeptide + Two disacharide linked murein units, tetrapeptide corsslinked tetrapeptide (A2pm->D-ala) (middle of chain)  (periplasm)
   Genes: WP_025419464.1 or WP_025419783.1

3. N-Acetyl-D-glucosamine(anhydrous)N-Acetylmuramyl-tetrapeptide amidase (periplasm) (AGM4PApp)
   N-Acetyl-D-glucosamine(anhydrous)N-Acetylmuramyl-tetrapeptide + H2O => L-alanine-D-glutamate-meso-2,6-diaminoheptanedioate-D-alanine + N-Acetyl-D-glucosamine(anhydrous)N-Acetylmuramic acid  (periplasm)
   Genes: WP_038443428.1

4. Tetrapeptide (LalaDgluMdapDala) transport via ABC system (periplasm) (4PEPTabcpp)
   ATP [cytosol] + H2O [cytosol] + L-alanine-D-glutamate-meso-2,6-diaminoheptanedioate-D-alanine [periplasm] => L-alanine-D-glutamate-meso-2,6-diaminoheptanedioate-D-alanine [cytosol] + ADP [cytosol] + H+ [cytosol] + Phosphate [cytosol]
   Genes: WP_025419528.1 and WP_025419529.1 and WP_025419530.1 and WP_025419531.1 and WP_025419532.1

5. Tetrapeptide L,D-carboxypeptidase (4PCP)
   L-alanine-D-glutamate-meso-2,6-diaminoheptanedioate-D-alanine + H2O => L-alanine-D-glutamate-meso-2,6-diaminoheptanedioate + D-Alanine  (cytosol)

6. L-alanyl-gamma-D-glutamyl-meso-diaminopimelate hydrolase (LADGMDH)
   L-alanine-D-glutamate-meso-2,6-diaminoheptanedioate + H2O => Meso-2,6-Diaminoheptanedioate + L-alanine-D-glutamate  (cytosol)

7. L-alanyl-gamma-glutamate epimerase (ALAGLUE), EC 5.1.1.20
   L-alanine-D-glutamate <=> L-alanine-L-glutamate  (cytosol)

8. L-alanyl-gamma-L-glutamate peptidase (LALGP), EC 3.4.13.18
   L-alanine-L-glutamate + H2O => L-Alanine + L-Glutamate  (cytosol)
   Genes: WP_025419768.1

9. UDP-N-acetylmuramate:L-alanyl-gamma-D-glutamyl-meso-diaminopimelate ligase (UM3PL)
   L-alanine-D-glutamate-meso-2,6-diaminoheptanedioate + ATP + UDP-N-acetylmuramate => ADP + H+ + Phosphate + UDP-N-acetylmuramoyl-L-alanyl-D-gamma-glutamyl-meso-2,6-diaminopimelate  (cytosol)

10. GlcNAc-anhMurNAc tetrapeptide transport in via proton symport (periplasm) (AGM4Pt2pp)
   N-Acetyl-D-glucosamine(anhydrous)N-Acetylmuramyl-tetrapeptide [periplasm] + H+ [periplasm] => N-Acetyl-D-glucosamine(anhydrous)N-Acetylmuramyl-tetrapeptide [cytosol] + H+ [cytosol]

11. N-Acetyl-D-glucosamine(anhydrous)N-Acetylmuramyl-tetrapeptide amidase (AGM4PA)
   N-Acetyl-D-glucosamine(anhydrous)N-Acetylmuramyl-tetrapeptide + H2O => L-alanine-D-glutamate-meso-2,6-diaminoheptanedioate-D-alanine + N-Acetyl-D-glucosamine(anhydrous)N-Acetylmuramic acid  (cytosol)
   Genes: WP_038443428.1

12. N-Acetyl-D-glucosamine(anhydrous)N-Acetylmuramyl beta -1,4-N-acetylglucosaminidase (AGMH)
   N-Acetyl-D-glucosamine(anhydrous)N-Acetylmuramic acid + H2O => N-Acetyl-D-glucosamine + 1,6-anhydrous-N-Acetylmuramate  (cytosol)
   Genes: WP_025419778.1 or WP_075550291.1

13. N-acetylglucosamine kinase (ACGAMK), EC 2.7.1.59
   N-Acetyl-D-glucosamine + ATP => N-Acetyl-D-glucosamine 6-phosphate + ADP + H+  (cytosol)

14. 1,6-anhydrous-N-Acetylmuramate kinase (ANHMK)
   1,6-anhydrous-N-Acetylmuramate + ATP + H2O => N-acetylmuramate 6-phosphate + ADP + H+  (cytosol)

15. N-Acetyl-D-glucosamine(anhydrous)N-Acetylmuramyl-tetrapeptide beta -1,4-N-acetylglucosaminidase (AGM4PH)
   N-Acetyl-D-glucosamine(anhydrous)N-Acetylmuramyl-tetrapeptide + H2O => N-Acetyl-D-glucosamine + 1,6-anhydrous-N-Acetylmuramyl-tetrapeptide  (cytosol)
   Genes: WP_025419778.1 or WP_075550291.1

16. Anhydrous-N-Acetylmuramyl-tetrapeptide amidase (AM4PA)
   1,6-anhydrous-N-Acetylmuramyl-tetrapeptide + H2O => L-alanine-D-glutamate-meso-2,6-diaminoheptanedioate-D-alanine + 1,6-anhydrous-N-Acetylmuramate  (cytosol)
   Genes: WP_038443428.1

17. Murein D,D-endopeptidase (murein4px4p) (periplasm) (MDDEP1pp)
   H2O + Two disacharide linked murein units, tetrapeptide corsslinked tetrapeptide (A2pm->D-ala) (middle of chain) => Two linked disacharide tetrapeptide murein units (uncrosslinked, middle of chain)  (periplasm)

18. Murein lytic transglycosylase (murein4p4p) (periplasm) (MLTGY1pp)
   Two linked disacharide tetrapeptide murein units (uncrosslinked, middle of chain) => 2 N-Acetyl-D-glucosamine(anhydrous)N-Acetylmuramyl-tetrapeptide  (periplasm)
   Genes: WP_025419464.1 or WP_025419783.1

19. Murein L,D-endopeptidase (murein3px3p) (periplasm) (MLDEP1pp)
   H2O + Two disacharide linked murein units, tripeptide crosslinked tripeptide (A2pm->A2pm) (middle of chain) => Two linked disacharide tripeptide murein units (uncrosslinked, middle of chain)  (periplasm)
   Genes: WP_025419467.1 or WP_025419706.1 or WP_025419909.1

20. Murein lytic transglycosylase (murein3p3p) (periplasm) (MLTGY3pp)
   Two linked disacharide tripeptide murein units (uncrosslinked, middle of chain) => 2 N-Acetyl-D-glucosamine(anhydrous)N-Acetylmuramyl-tripeptide  (periplasm)
   Genes: WP_025419464.1 or WP_025419783.1

21. N-Acetyl-D-glucosamine(anhydrous)N-Acetylmuramyl-tripeptide amidase (periplasm) (AGM3PApp)
   N-Acetyl-D-glucosamine(anhydrous)N-Acetylmuramyl-tripeptide + H2O => L-alanine-D-glutamate-meso-2,6-diaminoheptanedioate + N-Acetyl-D-glucosamine(anhydrous)N-Acetylmuramic acid  (periplasm)
   Genes: WP_038443428.1

22. Tripeptide (LalaDgluMdap) transport via ABC system (periplasm) (3PEPTabcpp)
   ATP [cytosol] + H2O [cytosol] + L-alanine-D-glutamate-meso-2,6-diaminoheptanedioate [periplasm] => L-alanine-D-glutamate-meso-2,6-diaminoheptanedioate [cytosol] + ADP [cytosol] + H+ [cytosol] + Phosphate [cytosol]
   Genes: WP_025419528.1 and WP_025419529.1 and WP_025419530.1 and WP_025419531.1 and WP_025419532.1

23. GlcNAc-anhMurNAc tripeptide transport in via proton symport (periplasm) (AGM3Pt2pp)
   N-Acetyl-D-glucosamine(anhydrous)N-Acetylmuramyl-tripeptide [periplasm] + H+ [periplasm] => N-Acetyl-D-glucosamine(anhydrous)N-Acetylmuramyl-tripeptide [cytosol] + H+ [cytosol]

24. N-Acetyl-D-glucosamine(anhydrous)N-Acetylmuramyl-tripeptide amidase (AGM3PA)
   N-Acetyl-D-glucosamine(anhydrous)N-Acetylmuramyl-tripeptide + H2O => L-alanine-D-glutamate-meso-2,6-diaminoheptanedioate + N-Acetyl-D-glucosamine(anhydrous)N-Acetylmuramic acid  (cytosol)
   Genes: WP_038443428.1

25. N-Acetyl-D-glucosamine(anhydrous)N-Acetylmuramyl-tripeptide beta -1,4-N-acetylglucosaminidase (AGM3PH)
   N-Acetyl-D-glucosamine(anhydrous)N-Acetylmuramyl-tripeptide + H2O => N-Acetyl-D-glucosamine + 1,6-anhydrous-N-Acetylmuramyl-tripeptide  (cytosol)
   Genes: WP_025419778.1 or WP_075550291.1

26. Anhydrous-N-Acetylmuramyl-tripeptide amidase (AM3PA)
   1,6-anhydrous-N-Acetylmuramyl-tripeptide + H2O => L-alanine-D-glutamate-meso-2,6-diaminoheptanedioate + 1,6-anhydrous-N-Acetylmuramate  (cytosol)
   Genes: WP_038443428.1

27. Murein L,D-endopeptidase (murein5px3p) (periplasm) (MLDEP2pp)
   H2O + Two disacharide linked murein units, pentapeptide corsslinked tripeptide (A2pm->A2pm) (middle of chain) => Two linked disacharide pentapeptide and tripeptide murein units (uncrosslinked, middle of chain)  (periplasm)
   Genes: WP_025419467.1 or WP_025419706.1 or WP_025419909.1

28. Murein lytic transglycosylase (murein4p3p) (periplasm) (MLTGY2pp)
   Two linked disacharide tetrapeptide and tripeptide murein units (uncrosslinked, middle of chain) => N-Acetyl-D-glucosamine(anhydrous)N-Acetylmuramyl-tripeptide + N-Acetyl-D-glucosamine(anhydrous)N-Acetylmuramyl-tetrapeptide  (periplasm)
   Genes: WP_025419464.1 or WP_025419783.1